Protein translocation > chloroplast > inner envelope TIC translocation system > AAA-ATPase motor complex > FtsH12-FtsHi subcomplex
Cardamine hirsuta, MapMan bin assignment (PLAZA 5.0)

Identifier: 23.1.3.4.1
Parent bin: Protein translocation > chloroplast > inner envelope TIC translocation system > AAA-ATPase motor complex
Child terms with annotated genes: Protein translocation > chloroplast > inner envelope TIC translocation system > AAA-ATPase motor complex > FtsH12-FtsHi subcomplex > component FtsH12 (1); Protein translocation > chloroplast > inner envelope TIC translocation system > AAA-ATPase motor complex > FtsH12-FtsHi subcomplex > component FtsHi (3)

Protein translocation > chloroplast > inner envelope TIC translocation system > AAA-ATPase motor complex > FtsH12-FtsHi subcomplex > component FtsH12 (1):
CARHR073220

Protein translocation > chloroplast > inner envelope TIC translocation system > AAA-ATPase motor complex > FtsH12-FtsHi subcomplex > component FtsHi (3):
- CARHR076420
- CARHR091500
- CARHR278550
